Glycerol degradation via glycerol kinase pathway in Tetragenococcus halophilus subsp. halophilus

Class: Polyol metabolism. Proteins placed by automatic annotation (unreviewed entries).

Sub-pathway: sn-glycerol 3-phosphate from glycerol
Step 1 of 1: glycerol kinase (EC 2.7.1.30). Genes: glpK (TEHN7118_0367, A0A2H6DLH5)
  glycerol + ATP = sn-glycerol 3-phosphate + ADP + H(+) [RHEA:21644]
